Root structure development

Organism: Coffea canephora
Source: Plant Reactome R-CCN-9640032; GO: root development (GO:0048364)

Inferred computationally, by protein orthology, from the curated rice pathway; names of forms and residue numbers follow that pathway's proteins.

Parent pathway: Vegetative structure development
Sub-pathways:
- Development of root hair
- Primary root development
- Crown root development
- Lateral root development
- Root elongation

Participating genes (sub-pathways included) (40): GSCOC_T00002512001, GSCOC_T00002590001, GSCOC_T00005103001, GSCOC_T00005837001, GSCOC_T00008516001, GSCOC_T00009974001, GSCOC_T00013176001, GSCOC_T00014314001, GSCOC_T00014385001, GSCOC_T00015950001, GSCOC_T00016517001, GSCOC_T00016603001, GSCOC_T00017466001, GSCOC_T00018936001, GSCOC_T00021664001, GSCOC_T00021820001, GSCOC_T00021924001, GSCOC_T00023815001, GSCOC_T00025824001, GSCOC_T00026194001, GSCOC_T00026439001, GSCOC_T00026753001, GSCOC_T00026761001, GSCOC_T00027091001, GSCOC_T00027704001, GSCOC_T00028089001, GSCOC_T00028117001, GSCOC_T00028234001, GSCOC_T00029061001, GSCOC_T00030309001, GSCOC_T00033409001, GSCOC_T00035590001, GSCOC_T00038819001, GSCOC_T00039075001, GSCOC_T00039076001, GSCOC_T00039224001, GSCOC_T00039851001, GSCOC_T00040302001, GSCOC_T00041620001, GSCOC_T00042062001